Solute transport > carrier-mediated transport > MFS superfamily > anion transporter (Fabaceae-N70)
Zea mays, MapMan bin assignment (PLAZA 5.0)

Identifier: 24.2.2.16
Parent bin: Solute transport > carrier-mediated transport > MFS superfamily

Genes assigned to this bin (28):
- LOC100192093 (nodulin-like protein)
- LOC100273339 (uncharacterized LOC100273339)
- LOC100279749 (uncharacterized LOC100279749)
- LOC100283028 (uncharacterized LOC100283028)
- LOC100285740 (nodulin-like protein)
- LOC100304406 (Protein NUCLEAR FUSION DEFECTIVE 4)
- LOC100381633 (Major facilitator superfamily protein)
- LOC100382294 (Major facilitator superfamily protein)
- LOC100382433 (uncharacterized LOC100382433)
- LOC100382788 (uncharacterized LOC100382788)
- LOC100501794 (Major facilitator superfamily protein)
- LOC100501814 (Major facilitator superfamily protein)
- LOC103630482 (Major facilitator superfamily protein)
- LOC103632070 (uncharacterized LOC103632070)
- LOC103637995 (Major facilitator superfamily protein)
- LOC103644190 (uncharacterized LOC103644190)
- LOC103644191 (uncharacterized LOC103644191)
- LOC103646573 (protein NUCLEAR FUSION DEFECTIVE 4-like)
- LOC103648199 (uncharacterized LOC103648199)
- LOC103650392 (uncharacterized LOC103650392)
- LOC103651653 (Protein NUCLEAR FUSION DEFECTIVE 4)
- LOC109940319 (Major Facilitator Superfamily pseudogene)
- LOC112543451 (uncharacterized LOC112543451)
- Zm00001eb052500
- Zm00001eb115910
- Zm00001eb137090
- Zm00001eb410130
- Zm00001eb426030
